A KEGG organism pathway
Organism: Spirosoma aureum (Prokaryotes > Bacteria > Bacteroidota > Spirosoma)
Projected from a reference pathway through KEGG orthologs, so not all of it need apply to this organism.

Reactions:
- 1D-myo-Inositol 3-phosphate => myo-Inositol. 1D-myo-Inositol 3-phosphate + H2O <=> myo-Inositol + Orthophosphate (R01187, EC 3.1.3.25). Catalysed by myo-inositol-1(or 4)-monophosphatase: G8759_20385.
- 1-Phosphatidyl-D-myo-inositol => Inositol 1-phosphate. 1-Phosphatidyl-D-myo-inositol + H2O <=> Inositol 1-phosphate + 1,2-Diacyl-sn-glycerol (R03332, EC 3.1.4.3). Catalysed by phospholipase C: G8759_24695.
- Inositol 1-phosphate => myo-Inositol. Inositol 1-phosphate + H2O <=> myo-Inositol + Orthophosphate (R01185, EC 3.1.3.25). Catalysed by myo-inositol-1(or 4)-monophosphatase: G8759_20385.
- myo-Inositol <=> 2,4,6/3,5-Pentahydroxycyclohexanone. myo-Inositol + NAD+ <=> 2,4,6/3,5-Pentahydroxycyclohexanone + NADH + H+ (R01183, EC 1.1.1.18). Catalysed by myo-inositol 2-dehydrogenase / D-chiro-inositol 1-dehydrogenase: G8759_35285.
- 2,4,6/3,5-Pentahydroxycyclohexanone <=> 3D-3,5/4-Trihydroxycyclohexane-1,2-dione. 2,4,6/3,5-Pentahydroxycyclohexanone <=> 3D-3,5/4-Trihydroxycyclohexane-1,2-dione + H2O (R02782, EC 4.2.1.44). Catalysed by inosose dehydratase: G8759_32495, G8759_12735.
- 3-Oxopropanoate => Acetyl-CoA. 3-Oxopropanoate + CoA + NAD+ <=> Acetyl-CoA + CO2 + NADH + H+ (R00705, EC 1.2.1.18, 1.2.1.27). Catalysed by malonate-semialdehyde dehydrogenase (acetylating) / methylmalonate-semialdehyde dehydrogenase: G8759_09140.
- 3-Oxopropanoate => Acetyl-CoA. 3-Oxopropanoate + CoA + NADP+ <=> Acetyl-CoA + CO2 + NADPH + H+ (R00706, EC 1.2.1.18). Catalysed by malonate-semialdehyde dehydrogenase (acetylating) / methylmalonate-semialdehyde dehydrogenase: G8759_09140.
- Glycerone phosphate => D-Glyceraldehyde 3-phosphate. D-Glyceraldehyde 3-phosphate <=> Glycerone phosphate (R01015, EC 5.3.1.1). Catalysed by triosephosphate isomerase (TIM): G8759_04415.
- myo-Inositol => D-Glucuronate. myo-Inositol + Oxygen <=> D-Glucuronate + H2O (R01184, EC 1.13.99.1). Catalysed by inositol oxygenase: G8759_03945.
- myo-Inositol 4-phosphate => myo-Inositol. myo-Inositol 4-phosphate + H2O <=> myo-Inositol + Orthophosphate (R01186, EC 3.1.3.25). Catalysed by myo-inositol-1(or 4)-monophosphatase: G8759_20385.
- Phytic acid => D-myo-Inositol 1,2,4,5,6-pentakisphosphate. Phytic acid + H2O <=> D-myo-Inositol 1,2,4,5,6-pentakisphosphate + Orthophosphate (R03371, EC 3.1.3.8). Catalysed by 3-phytase: G8759_22960.
- 1D-chiro-Inositol <=> 1-Keto-D-chiro-inositol. 1D-chiro-Inositol + NAD+ <=> 1-Keto-D-chiro-inositol + NADH + H+ (R09951, EC 1.1.1.369). Catalysed by myo-inositol 2-dehydrogenase / D-chiro-inositol 1-dehydrogenase: G8759_35285.
- 1-Keto-D-chiro-inositol <=> 2,4,6/3,5-Pentahydroxycyclohexanone (R09952, EC 5.3.99.11). Catalysed by 2-keto-myo-inositol isomerase: G8759_05315.

The pathway described above: Inositol phosphate metabolism - Spirosoma aureum
KEGG pathway spib00562
Class: Metabolism > Carbohydrate metabolism
